# Lipid metabolism > glycerolipid biosynthesis > phosphatidylcholine > acyl-CoA:lysophosphatidylcholine acyltransferase

Organism: Oryza alta
Source: MapMan bin assignment (PLAZA 5.0)

Genes assigned to this bin (2):
- GWHGAZTO020064
- GWHGAZTO071727

Identifier: 5.2.5.6
Parent bin: Lipid metabolism > glycerolipid biosynthesis > phosphatidylcholine
